LOC103339091 targets
Prunus mume, PlantRegMap

Method: promoter motif matches that lie in conserved elements or pass the FunTFBS conservation filter

Targets with a functional binding site (FunTFBS) (3):
LOC103336599, LOC103342720, LOC103325636

Targets with a motif in a conserved element (48):
LOC103318541 LOC103318803 LOC103318887 LOC103319115 LOC103319285 LOC103319327 LOC103320347 LOC103320939 LOC103321078 LOC103321461 LOC103321679 LOC103322010 LOC103322216 LOC103323017 LOC103323030 LOC103323227 LOC103323825 LOC103324169 LOC103324330 LOC103324378 LOC103324585 LOC103325708 LOC103327233 LOC103329361 LOC103330176
LOC103331365 LOC103332807 LOC103332860 LOC103334429 LOC103334927 LOC103335246 LOC103336216 LOC103336318 LOC103336695 LOC103337205 LOC103337347 LOC103337505 LOC103337806 LOC103337990 LOC103338290 LOC103339019 LOC103339402 LOC103339542 LOC103340662 LOC103342546 LOC103342668 LOC107880345 LOC107881081
